MapMan bin: Solute transport > primary active transport > V-type ATPase complex > peripheral V1 subcomplex > subunit A
Species: Arabidopsis thaliana
Database: MapMan bin assignment (Mercator4 X4, Ensembl Plants 39)
Identifier: 24.1.1.2.1
Parent bin: Solute transport > primary active transport > V-type ATPase complex > peripheral V1 subcomplex

Genes assigned to this bin (1):
- VHA-A (vacuolar ATP synthase subunit A)
